Urea degradation in Bisbaumannia pacifica

Class: Nitrogen metabolism. Proteins placed by automatic annotation (unreviewed entries).

Sub-pathway: CO(2) and NH(3) from urea (urease route)
Step 1 of 1: urease (EC 3.5.1.5). Genes: ureA (HPA02_17190, A0A510X7L5), ureC2 (HPA02_17210, A0A510X7M7), ureB (HPA02_17200, A0A510X9S5)
  urea + 2 H2O + H(+) = hydrogencarbonate + 2 NH4(+) [RHEA:20557]
